Carnitine biosynthesis in Plenodomus tracheiphilus IPT5

Class: Amine and polyamine biosynthesis. Proteins placed by automatic annotation (unreviewed entries).

Member: trimethyllysine dioxygenase (EC 1.14.11.8). Genes: T440DRAFT_497748 (A0A6A7BCJ6)
  N(6),N(6),N(6)-trimethyl-L-lysine + 2-oxoglutarate + O2 = (3S)-3-hydroxy-N(6),N(6),N(6)-trimethyl-L-lysine + succinate + CO2 [RHEA:14181]
